L-isoleucine biosynthesis in Aspergillus bertholletiae

Class: Amino-acid biosynthesis. Proteins placed by automatic annotation (unreviewed entries).

Sub-pathway: 2-oxobutanoate from L-threonine
Step 1 of 1: threonine ammonia-lyase (EC 4.3.1.19). Genes: BDV26DRAFT_252435 (A0A5N7BMK2)
  L-threonine = 2-oxobutanoate + NH4(+) [RHEA:22108]

Sub-pathway: L-isoleucine from 2-oxobutanoate
Step 1 of 4: acetolactate synthase (EC 2.2.1.6). Genes: BDV26DRAFT_69242 (A0A5N7AU56), BDV26DRAFT_281415 (A0A5N7B8H3)
  2 pyruvate + H(+) = (2S)-2-acetolactate + CO2 [RHEA:25249]
Step 2 of 4: ketol-acid reductoisomerase (NADP(+)) (EC 1.1.1.86); ketol-acid reductoisomerase [NAD(P)(+)] (EC 1.1.1.383). Genes: BDV26DRAFT_255277 (A0A5N7BIB2)
  (2R)-2,3-dihydroxy-3-methylbutanoate + NADP(+) = (2S)-2-acetolactate + NADPH + H(+) [RHEA:22068]
  (2R,3R)-2,3-dihydroxy-3-methylpentanoate + NADP(+) = (S)-2-ethyl-2-hydroxy-3-oxobutanoate + NADPH + H(+) [RHEA:13493]
Step 3 of 4: dihydroxy-acid dehydratase (EC 4.2.1.9). Genes: BDV26DRAFT_251418 (A0A5N7BQB6)
  (2R)-2,3-dihydroxy-3-methylbutanoate = 3-methyl-2-oxobutanoate + H2O [RHEA:24809]
  (2R,3R)-2,3-dihydroxy-3-methylpentanoate = (S)-3-methyl-2-oxopentanoate + H2O [RHEA:27694]
Step 3 of 4: dihydroxy-acid dehydratase (EC 4.2.1.9). Genes: BDV26DRAFT_262478 (A0A5N7B8B0), BDV26DRAFT_255891 (A0A5N7BHD7)
  (2R,3R)-2,3-dihydroxy-3-methylpentanoate = (S)-3-methyl-2-oxopentanoate + H2O [RHEA:27694]
  (2R)-2,3-dihydroxy-3-methylbutanoate = 3-methyl-2-oxobutanoate + H2O [RHEA:24809]

Not placed at a step:
Other members. Genes: BDV26DRAFT_270606 (A0A5N7AYH8)
